Pathway: Naphthalene degradation - Halopseudomonas maritima
KEGG pathway harr00626
Organism: Halopseudomonas maritima (Prokaryotes > Bacteria > other Gammaproteobacteria > Halopseudomonas)
Derived from the reference map by orthology, which does not show that the pathway is active here.
Class: Metabolism > Xenobiotics biodegradation and metabolism

[Reactions]
* 1-Hydroxymethylnaphthalene => 1-Naphthaldehyde. 1-Hydroxymethylnaphthalene + NAD+ <=> 1-Naphthaldehyde + NADH + H+ (R06917, EC 1.1.1.1). Catalysed by S-(hydroxymethyl)glutathione dehydrogenase / alcohol dehydrogenase: HV822_14890.
* (2-Naphthyl)methanol => 2-Naphthaldehyde. (2-Naphthyl)methanol + NAD+ <=> 2-Naphthaldehyde + NADH + H+ (R06927, EC 1.1.1.1). Catalysed by S-(hydroxymethyl)glutathione dehydrogenase / alcohol dehydrogenase: HV822_14890.
